Glycerophospholipid metabolism in Saccharomyces cerevisiae S288C (part 2 of 10)
Subsystem of ecYeastGEM (ecModels, model), a genome-scale metabolic model of Saccharomyces cerevisiae S288C. It holds 1019 reactions and 41 genes.

- CDP-diacylglycerol (1-18:0, 2-18:1) [endoplasmic reticulum membrane] + myo-inositol [endoplasmic reticulum membrane] + 0.00061275 prot_P06197 [cytoplasm] -> 2 H+ [endoplasmic reticulum membrane] + CMP [endoplasmic reticulum membrane] + 1-phosphatidyl-1D-myo-inositol (1-18:0, 2-18:1) [endoplasmic reticulum membrane]. PI synthase (1-18:0, 2-18:1), ER membrane (No1), encoded by PIS1.
- diphosphate [endoplasmic reticulum membrane] + CDP-diacylglycerol (1-18:0, 2-18:1) [endoplasmic reticulum membrane] + 3.1141e-05 prot_P38221 [cytoplasm] -> H+ [endoplasmic reticulum membrane] + phosphatidate (1-18:0, 2-18:1) [endoplasmic reticulum membrane] + CTP [endoplasmic reticulum membrane]. CDP-diacylglycerol synthase (1-18:0, 2-18:1), ER membrane (reversible) (No1), encoded by CDS1.
- H2O [endoplasmic reticulum membrane] + phosphatidate (1-18:0, 2-18:1) [endoplasmic reticulum membrane] + 2.4002e-05 prot_P32567 [cytoplasm] -> 2 H+ [endoplasmic reticulum membrane] + phosphate [endoplasmic reticulum membrane] + diglyceride (1-18:0, 2-18:1) [endoplasmic reticulum membrane]. PA phosphatase (1-18:0, 2-18:1), ER membrane (No1), encoded by PAH1.
- H+ [endoplasmic reticulum membrane] + diglyceride (1-18:0, 2-18:1) [endoplasmic reticulum membrane] + CTP [endoplasmic reticulum membrane] + 1.3889e-05 prot_Q12382 [cytoplasm] -> phosphatidate (1-18:0, 2-18:1) [endoplasmic reticulum membrane] + CDP [endoplasmic reticulum membrane]. DAG kinase (1-18:0, 2-18:1), ER membrane (No1), encoded by DGK1.
- diglyceride (1-18:0, 2-18:1) [endoplasmic reticulum membrane] + CDP-ethanolamine [endoplasmic reticulum membrane] + 0.0046975 prot_P22140 [cytoplasm] -> H+ [endoplasmic reticulum membrane] + CMP [endoplasmic reticulum membrane] + phosphatidylethanolamine (1-18:0, 2-18:1) [endoplasmic reticulum membrane]. ethanolaminephosphotransferase (1-18:0, 2-18:1), ER membrane (No1), encoded by EPT1.
- S-adenosyl-L-methionine + phosphatidylethanolamine (1-18:0, 2-18:1) -> pmet_r_2494 in the endoplasmic reticulum membrane. PE methyltransferase (1-18:0, 2-18:1), ER membrane (arm), encoded by CHO2 or OPI3.
- 9.7012e-06 prot_P05374 [cytoplasm] + pmet_r_2494 [endoplasmic reticulum membrane] -> H+ [endoplasmic reticulum membrane] + S-adenosyl-L-homocysteine [endoplasmic reticulum membrane] + phosphatidyl-N-methylethanolamine (1-18:0, 2-18:1) [endoplasmic reticulum membrane]. PE methyltransferase (1-18:0, 2-18:1), ER membrane (No1), encoded by CHO2.
- S-adenosyl-L-methionine [endoplasmic reticulum membrane] + phosphatidyl-N-methylethanolamine (1-18:0, 2-18:1) [endoplasmic reticulum membrane] + 9.7012e-06 prot_P05375 [cytoplasm] -> H+ [endoplasmic reticulum membrane] + S-adenosyl-L-homocysteine [endoplasmic reticulum membrane] + phosphatidyl-N,N-dimethylethanolamine (1-18:0, 2-18:1) [endoplasmic reticulum membrane]. phosphatidyl-N-methylethanolamine methyltransferase (1-18:0, 2-18:1), ER membrane (No1), encoded by OPI3.
- S-adenosyl-L-methionine [endoplasmic reticulum membrane] + phosphatidyl-N,N-dimethylethanolamine (1-18:0, 2-18:1) [endoplasmic reticulum membrane] + 9.7012e-06 prot_P05375 [cytoplasm] -> H+ [endoplasmic reticulum membrane] + S-adenosyl-L-homocysteine [endoplasmic reticulum membrane] + phosphatidylcholine (1-18:0, 2-18:1) [endoplasmic reticulum membrane]. phosphatidyl-N,N-dimethylethanolamine methyltransferase (1-18:0, 2-18:1), ER membrane (No1), encoded by OPI3.
- H2O [endoplasmic reticulum membrane] + phosphatidylcholine (1-18:0, 2-18:1) [endoplasmic reticulum membrane] + 2.6168e-07 prot_Q04958 [cytoplasm] -> H+ [endoplasmic reticulum membrane] + oleate [endoplasmic reticulum membrane] + 1-acylglycerophosphocholine (18:0) [endoplasmic reticulum membrane]. PC phospholipase B (1-18:0, 2-18:1), ER membrane (No1), encoded by NTE1.
- 9.7012e-06 prot_P05375 [cytoplasm] + pmet_r_2494 [endoplasmic reticulum membrane] -> H+ [endoplasmic reticulum membrane] + S-adenosyl-L-homocysteine [endoplasmic reticulum membrane] + phosphatidyl-N-methylethanolamine (1-18:0, 2-18:1) [endoplasmic reticulum membrane]. PE methyltransferase (1-18:0, 2-18:1), ER membrane (No2), encoded by OPI3.
- diglyceride (1-18:0, 2-18:1) + CDP-choline -> pmet_r_2534 in the endoplasmic reticulum membrane. cholinephosphotransferase (1-18:0, 2-18:1), ER membrane (arm), encoded by EPT1 or CPT1.
- 0.0046975 prot_P22140 [cytoplasm] + pmet_r_2534 [endoplasmic reticulum membrane] -> H+ [endoplasmic reticulum membrane] + CMP [endoplasmic reticulum membrane] + phosphatidylcholine (1-18:0, 2-18:1) [endoplasmic reticulum membrane]. cholinephosphotransferase (1-18:0, 2-18:1), ER membrane (No1), encoded by EPT1.
- 0.99562 prot_P17898 [cytoplasm] + pmet_r_2534 [endoplasmic reticulum membrane] -> H+ [endoplasmic reticulum membrane] + CMP [endoplasmic reticulum membrane] + phosphatidylcholine (1-18:0, 2-18:1) [endoplasmic reticulum membrane]. cholinephosphotransferase (1-18:0, 2-18:1), ER membrane (No2), encoded by CPT1.
- H+ [endoplasmic reticulum membrane] + phosphatidate (1-18:1, 2-18:1) [endoplasmic reticulum membrane] + CTP [endoplasmic reticulum membrane] + 3.1141e-05 prot_P38221 [cytoplasm] -> diphosphate [endoplasmic reticulum membrane] + CDP-diacylglycerol (1-18:1, 2-18:1) [endoplasmic reticulum membrane]. CDP-diacylglycerol synthase (1-18:1, 2-18:1), ER membrane (No1), encoded by CDS1.
- CDP-diacylglycerol (1-18:1, 2-18:1) [endoplasmic reticulum membrane] + L-serine [endoplasmic reticulum membrane] + 8.547e-07 prot_P08456 [cytoplasm] -> 2 H+ [endoplasmic reticulum membrane] + CMP [endoplasmic reticulum membrane] + phosphatidyl-L-serine (1-18:1, 2-18:1) [endoplasmic reticulum membrane]. PS synthase (1-18:1, 2-18:1), ER membrane (No1), encoded by CHO1.
- CDP-diacylglycerol (1-18:1, 2-18:1) [endoplasmic reticulum membrane] + myo-inositol [endoplasmic reticulum membrane] + 0.00061275 prot_P06197 [cytoplasm] -> 2 H+ [endoplasmic reticulum membrane] + CMP [endoplasmic reticulum membrane] + 1-phosphatidyl-1D-myo-inositol (1-18:1, 2-18:1) [endoplasmic reticulum membrane]. PI synthase (1-18:1, 2-18:1), ER membrane (No1), encoded by PIS1.
- diphosphate [endoplasmic reticulum membrane] + CDP-diacylglycerol (1-18:1, 2-18:1) [endoplasmic reticulum membrane] + 3.1141e-05 prot_P38221 [cytoplasm] -> H+ [endoplasmic reticulum membrane] + phosphatidate (1-18:1, 2-18:1) [endoplasmic reticulum membrane] + CTP [endoplasmic reticulum membrane]. CDP-diacylglycerol synthase (1-18:1, 2-18:1), ER membrane (reversible) (No1), encoded by CDS1.
- H2O [endoplasmic reticulum membrane] + phosphatidate (1-18:1, 2-18:1) [endoplasmic reticulum membrane] + 2.4002e-05 prot_P32567 [cytoplasm] -> 2 H+ [endoplasmic reticulum membrane] + phosphate [endoplasmic reticulum membrane] + diglyceride (1-18:1, 2-18:1) [endoplasmic reticulum membrane]. PA phosphatase (1-18:1, 2-18:1), ER membrane (No1), encoded by PAH1.
- H+ [endoplasmic reticulum membrane] + diglyceride (1-18:1, 2-18:1) [endoplasmic reticulum membrane] + CTP [endoplasmic reticulum membrane] + 1.3889e-05 prot_Q12382 [cytoplasm] -> phosphatidate (1-18:1, 2-18:1) [endoplasmic reticulum membrane] + CDP [endoplasmic reticulum membrane]. DAG kinase (1-18:1, 2-18:1), ER membrane (No1), encoded by DGK1.
- diglyceride (1-18:1, 2-18:1) [endoplasmic reticulum membrane] + CDP-ethanolamine [endoplasmic reticulum membrane] + 0.0046975 prot_P22140 [cytoplasm] -> H+ [endoplasmic reticulum membrane] + CMP [endoplasmic reticulum membrane] + phosphatidylethanolamine (1-18:1, 2-18:1) [endoplasmic reticulum membrane]. ethanolaminephosphotransferase (1-18:1, 2-18:1), ER membrane (No1), encoded by EPT1.
- S-adenosyl-L-methionine + phosphatidylethanolamine (1-18:1, 2-18:1) -> pmet_r_2495 in the endoplasmic reticulum membrane. PE methyltransferase (1-18:1, 2-18:1), ER membrane (arm), encoded by CHO2 or OPI3.
- 9.7012e-06 prot_P05374 [cytoplasm] + pmet_r_2495 [endoplasmic reticulum membrane] -> H+ [endoplasmic reticulum membrane] + S-adenosyl-L-homocysteine [endoplasmic reticulum membrane] + phosphatidyl-N-methylethanolamine (1-18:1, 2-18:1) [endoplasmic reticulum membrane]. PE methyltransferase (1-18:1, 2-18:1), ER membrane (No1), encoded by CHO2.
- S-adenosyl-L-methionine [endoplasmic reticulum membrane] + phosphatidyl-N-methylethanolamine (1-18:1, 2-18:1) [endoplasmic reticulum membrane] + 9.7012e-06 prot_P05375 [cytoplasm] -> H+ [endoplasmic reticulum membrane] + S-adenosyl-L-homocysteine [endoplasmic reticulum membrane] + phosphatidyl-N,N-dimethylethanolamine (1-18:1, 2-18:1) [endoplasmic reticulum membrane]. phosphatidyl-N-methylethanolamine methyltransferase (1-18:1, 2-18:1), ER membrane (No1), encoded by OPI3.
- S-adenosyl-L-methionine [endoplasmic reticulum membrane] + phosphatidyl-N,N-dimethylethanolamine (1-18:1, 2-18:1) [endoplasmic reticulum membrane] + 9.7012e-06 prot_P05375 [cytoplasm] -> H+ [endoplasmic reticulum membrane] + S-adenosyl-L-homocysteine [endoplasmic reticulum membrane] + phosphatidylcholine (1-18:1, 2-18:1) [endoplasmic reticulum membrane]. phosphatidyl-N,N-dimethylethanolamine methyltransferase (1-18:1, 2-18:1), ER membrane (No1), encoded by OPI3.
- H2O [endoplasmic reticulum membrane] + phosphatidylcholine (1-18:1, 2-18:1) [endoplasmic reticulum membrane] + 2.6168e-07 prot_Q04958 [cytoplasm] -> H+ [endoplasmic reticulum membrane] + oleate [endoplasmic reticulum membrane] + 1-acylglycerophosphocholine (18:1) [endoplasmic reticulum membrane]. PC phospholipase B (1-18:1, 2-18:1), ER membrane (No1), encoded by NTE1.
- 9.7012e-06 prot_P05375 [cytoplasm] + pmet_r_2495 [endoplasmic reticulum membrane] -> H+ [endoplasmic reticulum membrane] + S-adenosyl-L-homocysteine [endoplasmic reticulum membrane] + phosphatidyl-N-methylethanolamine (1-18:1, 2-18:1) [endoplasmic reticulum membrane]. PE methyltransferase (1-18:1, 2-18:1), ER membrane (No2), encoded by OPI3.
- diglyceride (1-18:1, 2-18:1) + CDP-choline -> pmet_r_2535 in the endoplasmic reticulum membrane. cholinephosphotransferase (1-18:1, 2-18:1), ER membrane (arm), encoded by EPT1 or CPT1.
- 0.0046975 prot_P22140 [cytoplasm] + pmet_r_2535 [endoplasmic reticulum membrane] -> H+ [endoplasmic reticulum membrane] + CMP [endoplasmic reticulum membrane] + phosphatidylcholine (1-18:1, 2-18:1) [endoplasmic reticulum membrane]. cholinephosphotransferase (1-18:1, 2-18:1), ER membrane (No1), encoded by EPT1.
- 0.99562 prot_P17898 [cytoplasm] + pmet_r_2535 [endoplasmic reticulum membrane] -> H+ [endoplasmic reticulum membrane] + CMP [endoplasmic reticulum membrane] + phosphatidylcholine (1-18:1, 2-18:1) [endoplasmic reticulum membrane]. cholinephosphotransferase (1-18:1, 2-18:1), ER membrane (No2), encoded by CPT1.
- diglyceride (1-16:0, 2-16:1) [endoplasmic reticulum membrane] + CDP-ethanolamine [endoplasmic reticulum membrane] + 0.0046975 prot_P22140 [cytoplasm] -> H+ [endoplasmic reticulum membrane] + CMP [endoplasmic reticulum membrane] + phosphatidylethanolamine (1-16:0, 2-16:1) [endoplasmic reticulum membrane]. ethanolaminephosphotransferase (1-16:0, 2-16:1), ER membrane (No1), encoded by EPT1.
- phosphatidylethanolamine (1-16:0, 2-16:1) + S-adenosyl-L-methionine -> pmet_r_2488 in the endoplasmic reticulum membrane. PE methyltransferase (1-16:0, 2-16:1), ER membrane (arm), encoded by CHO2 or OPI3.
- pmet_r_2488 [endoplasmic reticulum membrane] + 9.7012e-06 prot_P05374 [cytoplasm] -> H+ [endoplasmic reticulum membrane] + S-adenosyl-L-homocysteine [endoplasmic reticulum membrane] + phosphatidyl-N-methylethanolamine (1-16:0, 2-16:1) [endoplasmic reticulum membrane]. PE methyltransferase (1-16:0, 2-16:1), ER membrane (No1), encoded by CHO2.
- S-adenosyl-L-methionine [endoplasmic reticulum membrane] + phosphatidyl-N-methylethanolamine (1-16:0, 2-16:1) [endoplasmic reticulum membrane] + 9.7012e-06 prot_P05375 [cytoplasm] -> H+ [endoplasmic reticulum membrane] + S-adenosyl-L-homocysteine [endoplasmic reticulum membrane] + phosphatidyl-N,N-dimethylethanolamine (1-16:0, 2-16:1) [endoplasmic reticulum membrane]. phosphatidyl-N-methylethanolamine methyltransferase (1-16:0, 2-16:1), ER membrane (No1), encoded by OPI3.
- S-adenosyl-L-methionine [endoplasmic reticulum membrane] + phosphatidyl-N,N-dimethylethanolamine (1-16:0, 2-16:1) [endoplasmic reticulum membrane] + 9.7012e-06 prot_P05375 [cytoplasm] -> H+ [endoplasmic reticulum membrane] + S-adenosyl-L-homocysteine [endoplasmic reticulum membrane] + phosphatidylcholine (1-16:0, 2-16:1) [endoplasmic reticulum membrane]. phosphatidyl-N,N-dimethylethanolamine methyltransferase (1-16:0, 2-16:1), ER membrane (No1), encoded by OPI3.
- H2O [endoplasmic reticulum membrane] + phosphatidylcholine (1-16:0, 2-16:1) [endoplasmic reticulum membrane] + 2.6168e-07 prot_Q04958 [cytoplasm] -> H+ [endoplasmic reticulum membrane] + palmitoleate [endoplasmic reticulum membrane] + 1-acylglycerophosphocholine (16:0) [endoplasmic reticulum membrane]. PC phospholipase B (1-16:0, 2-16:1), ER membrane (No1), encoded by NTE1.
- pmet_r_2488 [endoplasmic reticulum membrane] + 9.7012e-06 prot_P05375 [cytoplasm] -> H+ [endoplasmic reticulum membrane] + S-adenosyl-L-homocysteine [endoplasmic reticulum membrane] + phosphatidyl-N-methylethanolamine (1-16:0, 2-16:1) [endoplasmic reticulum membrane]. PE methyltransferase (1-16:0, 2-16:1), ER membrane (No2), encoded by OPI3.
- diglyceride (1-16:0, 2-16:1) + CDP-choline -> pmet_r_2528 in the endoplasmic reticulum membrane. cholinephosphotransferase (1-16:0, 2-16:1), ER membrane (arm), encoded by EPT1 or CPT1.
- 0.0046975 prot_P22140 [cytoplasm] + pmet_r_2528 [endoplasmic reticulum membrane] -> H+ [endoplasmic reticulum membrane] + CMP [endoplasmic reticulum membrane] + phosphatidylcholine (1-16:0, 2-16:1) [endoplasmic reticulum membrane]. cholinephosphotransferase (1-16:0, 2-16:1), ER membrane (No1), encoded by EPT1.
- pmet_r_2528 [endoplasmic reticulum membrane] + 0.99562 prot_P17898 [cytoplasm] -> H+ [endoplasmic reticulum membrane] + CMP [endoplasmic reticulum membrane] + phosphatidylcholine (1-16:0, 2-16:1) [endoplasmic reticulum membrane]. cholinephosphotransferase (1-16:0, 2-16:1), ER membrane (No2), encoded by CPT1.
- oleoyl-CoA + 1-acyl-sn-glycerol 3-phosphate (16:0) -> pmet_r_2333 in the endoplasmic reticulum membrane. 1-acyl-sn-glycerol-3-phosphate acyltransferase (1-16:0, 2-18:1), ER membrane (arm), encoded by SLC1 or ALE1.
- pmet_r_2333 [endoplasmic reticulum membrane] + 0.0037037 prot_P33333 [cytoplasm] -> coenzyme A [endoplasmic reticulum membrane] + phosphatidate (1-16:0, 2-18:1) [endoplasmic reticulum membrane]. 1-acyl-sn-glycerol-3-phosphate acyltransferase (1-16:0, 2-18:1), ER membrane (No1), encoded by SLC1.
- 8.2305e-06 prot_Q08548 [cytoplasm] + pmet_r_2333 [endoplasmic reticulum membrane] -> coenzyme A [endoplasmic reticulum membrane] + phosphatidate (1-16:0, 2-18:1) [endoplasmic reticulum membrane]. 1-acyl-sn-glycerol-3-phosphate acyltransferase (1-16:0, 2-18:1), ER membrane (No2), encoded by ALE1.
- pmet_r_2308 [endoplasmic reticulum membrane] + 0.0030259 prot_P36148 [cytoplasm] -> coenzyme A [endoplasmic reticulum membrane] + 1-acyl-sn-glycerol 3-phosphate (16:0) [endoplasmic reticulum membrane]. glycerol-3-phosphate acyltransferase (16:0), ER membrane (No2), encoded by GPT2.
- 2 H+ + palmitoleoyl-CoA(4-) + glycerol 3-phosphate -> pmet_r_2309 in the endoplasmic reticulum membrane. glycerol-3-phosphate acyltransferase (16:1), ER membrane (arm), encoded by SCT1 or GPT2.
- 0.0030259 prot_P32784 [cytoplasm] + pmet_r_2309 [endoplasmic reticulum membrane] -> coenzyme A [endoplasmic reticulum membrane] + 1-acyl-sn-glycerol 3-phosphate (16:1) [endoplasmic reticulum membrane]. glycerol-3-phosphate acyltransferase (16:1), ER membrane (No1), encoded by SCT1.
- palmitoleoyl-CoA(4-) [endoplasmic reticulum membrane] + 1-acyl-sn-glycerol 3-phosphate (16:1) [endoplasmic reticulum membrane] + 8.2305e-06 prot_Q08548 [cytoplasm] -> coenzyme A [endoplasmic reticulum membrane] + phosphatidate (1-16:1, 2-16:1) [endoplasmic reticulum membrane]. 1-acyl-sn-glycerol-3-phosphate acyltransferase (1-16:1, 2-16:1), ER membrane (No1), encoded by ALE1.
- oleoyl-CoA + 1-acyl-sn-glycerol 3-phosphate (16:1) -> pmet_r_2335 in the endoplasmic reticulum membrane. 1-acyl-sn-glycerol-3-phosphate acyltransferase (1-16:1, 2-18:1), ER membrane (arm), encoded by SLC1 or ALE1.
- 0.0037037 prot_P33333 [cytoplasm] + pmet_r_2335 [endoplasmic reticulum membrane] -> coenzyme A [endoplasmic reticulum membrane] + phosphatidate (1-16:1, 2-18:1) [endoplasmic reticulum membrane]. 1-acyl-sn-glycerol-3-phosphate acyltransferase (1-16:1, 2-18:1), ER membrane (No1), encoded by SLC1.
- 8.2305e-06 prot_Q08548 [cytoplasm] + pmet_r_2335 [endoplasmic reticulum membrane] -> coenzyme A [endoplasmic reticulum membrane] + phosphatidate (1-16:1, 2-18:1) [endoplasmic reticulum membrane]. 1-acyl-sn-glycerol-3-phosphate acyltransferase (1-16:1, 2-18:1), ER membrane (No2), encoded by ALE1.
- 0.0030259 prot_P36148 [cytoplasm] + pmet_r_2309 [endoplasmic reticulum membrane] -> coenzyme A [endoplasmic reticulum membrane] + 1-acyl-sn-glycerol 3-phosphate (16:1) [endoplasmic reticulum membrane]. glycerol-3-phosphate acyltransferase (16:1), ER membrane (No2), encoded by GPT2.
- 2 H+ [endoplasmic reticulum membrane] + stearoyl-CoA [endoplasmic reticulum membrane] + glycerol 3-phosphate [endoplasmic reticulum membrane] + 0.0030259 prot_P36148 [cytoplasm] -> coenzyme A [endoplasmic reticulum membrane] + 1-acyl-sn-glycerol 3-phosphate (18:0) [endoplasmic reticulum membrane]. glycerol-3-phosphate acyltransferase (18:0), ER membrane (No1), encoded by GPT2.
- palmitoleoyl-CoA(4-) [endoplasmic reticulum membrane] + 1-acyl-sn-glycerol 3-phosphate (18:0) [endoplasmic reticulum membrane] + 8.2305e-06 prot_Q08548 [cytoplasm] -> coenzyme A [endoplasmic reticulum membrane] + phosphatidate (1-18:0, 2-16:1) [endoplasmic reticulum membrane]. 1-acyl-sn-glycerol-3-phosphate acyltransferase (1-18:0, 2-16:1), ER membrane (No1), encoded by ALE1.
- oleoyl-CoA + 1-acyl-sn-glycerol 3-phosphate (18:0) -> pmet_r_2337 in the endoplasmic reticulum membrane. 1-acyl-sn-glycerol-3-phosphate acyltransferase (1-18:0, 2-18:1), ER membrane (arm), encoded by SLC1 or ALE1.
- 0.0037037 prot_P33333 [cytoplasm] + pmet_r_2337 [endoplasmic reticulum membrane] -> coenzyme A [endoplasmic reticulum membrane] + phosphatidate (1-18:0, 2-18:1) [endoplasmic reticulum membrane]. 1-acyl-sn-glycerol-3-phosphate acyltransferase (1-18:0, 2-18:1), ER membrane (No1), encoded by SLC1.
- 8.2305e-06 prot_Q08548 [cytoplasm] + pmet_r_2337 [endoplasmic reticulum membrane] -> coenzyme A [endoplasmic reticulum membrane] + phosphatidate (1-18:0, 2-18:1) [endoplasmic reticulum membrane]. 1-acyl-sn-glycerol-3-phosphate acyltransferase (1-18:0, 2-18:1), ER membrane (No2), encoded by ALE1.
- 2 H+ [endoplasmic reticulum membrane] + oleoyl-CoA [endoplasmic reticulum membrane] + glycerol 3-phosphate [endoplasmic reticulum membrane] + 0.0030259 prot_P36148 [cytoplasm] -> coenzyme A [endoplasmic reticulum membrane] + 1-acyl-sn-glycerol 3-phosphate (18:1) [endoplasmic reticulum membrane]. glycerol-3-phosphate acyltransferase (18:1), ER membrane (No1), encoded by GPT2.
- palmitoleoyl-CoA(4-) [endoplasmic reticulum membrane] + 1-acyl-sn-glycerol 3-phosphate (18:1) [endoplasmic reticulum membrane] + 8.2305e-06 prot_Q08548 [cytoplasm] -> coenzyme A [endoplasmic reticulum membrane] + phosphatidate (1-18:1, 2-16:1) [endoplasmic reticulum membrane]. 1-acyl-sn-glycerol-3-phosphate acyltransferase (1-18:1, 2-16:1), ER membrane (No1), encoded by ALE1.
- oleoyl-CoA + 1-acyl-sn-glycerol 3-phosphate (18:1) -> pmet_r_2339 in the endoplasmic reticulum membrane. 1-acyl-sn-glycerol-3-phosphate acyltransferase (1-18:1, 2-18:1), ER membrane (arm), encoded by SLC1 or ALE1.
- 0.0037037 prot_P33333 [cytoplasm] + pmet_r_2339 [endoplasmic reticulum membrane] -> coenzyme A [endoplasmic reticulum membrane] + phosphatidate (1-18:1, 2-18:1) [endoplasmic reticulum membrane]. 1-acyl-sn-glycerol-3-phosphate acyltransferase (1-18:1, 2-18:1), ER membrane (No1), encoded by SLC1.
- 8.2305e-06 prot_Q08548 [cytoplasm] + pmet_r_2339 [endoplasmic reticulum membrane] -> coenzyme A [endoplasmic reticulum membrane] + phosphatidate (1-18:1, 2-18:1) [endoplasmic reticulum membrane]. 1-acyl-sn-glycerol-3-phosphate acyltransferase (1-18:1, 2-18:1), ER membrane (No2), encoded by ALE1.
- 2 H+ + palmitoyl-CoA + dihydroxyacetone phosphate -> pmet_r_2312 in the endoplasmic reticulum membrane. dihydroxyacetone phosphate acyltransferase (16:0), ER membrane (arm), encoded by SCT1 or GPT2.
- 0.0030259 prot_P32784 [cytoplasm] + pmet_r_2312 [endoplasmic reticulum membrane] -> coenzyme A [endoplasmic reticulum membrane] + acylglycerone phosphate (16:0) [endoplasmic reticulum membrane]. dihydroxyacetone phosphate acyltransferase (16:0), ER membrane (No1), encoded by SCT1.
- H+ [endoplasmic reticulum membrane] + NADPH [endoplasmic reticulum membrane] + acylglycerone phosphate (16:0) [endoplasmic reticulum membrane] + 0.12851 prot_P40471 [cytoplasm] -> NADP(+) [endoplasmic reticulum membrane] + 1-acyl-sn-glycerol 3-phosphate (16:0) [endoplasmic reticulum membrane]. acyl dhap reductase (16:0), ER membrane (No1), encoded by AYR1.
- 0.0030259 prot_P36148 [cytoplasm] + pmet_r_2312 [endoplasmic reticulum membrane] -> coenzyme A [endoplasmic reticulum membrane] + acylglycerone phosphate (16:0) [endoplasmic reticulum membrane]. dihydroxyacetone phosphate acyltransferase (16:0), ER membrane (No2), encoded by GPT2.
- 2 H+ + palmitoleoyl-CoA(4-) + dihydroxyacetone phosphate -> pmet_r_2313 in the endoplasmic reticulum membrane. dihydroxyacetone phosphate acyltransferase (16:1), ER membrane (arm), encoded by SCT1 or GPT2.
- 0.0030259 prot_P32784 [cytoplasm] + pmet_r_2313 [endoplasmic reticulum membrane] -> coenzyme A [endoplasmic reticulum membrane] + acylglycerone phosphate (16:1) [endoplasmic reticulum membrane]. dihydroxyacetone phosphate acyltransferase (16:1), ER membrane (No1), encoded by SCT1.
- H+ [endoplasmic reticulum membrane] + NADPH [endoplasmic reticulum membrane] + acylglycerone phosphate (16:1) [endoplasmic reticulum membrane] + 0.12851 prot_P40471 [cytoplasm] -> NADP(+) [endoplasmic reticulum membrane] + 1-acyl-sn-glycerol 3-phosphate (16:1) [endoplasmic reticulum membrane]. acyl dhap reductase (16:1), ER membrane (No1), encoded by AYR1.
- 0.0030259 prot_P36148 [cytoplasm] + pmet_r_2313 [endoplasmic reticulum membrane] -> coenzyme A [endoplasmic reticulum membrane] + acylglycerone phosphate (16:1) [endoplasmic reticulum membrane]. dihydroxyacetone phosphate acyltransferase (16:1), ER membrane (No2), encoded by GPT2.
- 2 H+ [endoplasmic reticulum membrane] + stearoyl-CoA [endoplasmic reticulum membrane] + dihydroxyacetone phosphate [endoplasmic reticulum membrane] + 0.0030259 prot_P36148 [cytoplasm] -> coenzyme A [endoplasmic reticulum membrane] + acylglycerone phosphate (18:0) [endoplasmic reticulum membrane]. dihydroxyacetone phosphate acyltransferase (18:0), ER membrane (No1), encoded by GPT2.
- H+ [endoplasmic reticulum membrane] + NADPH [endoplasmic reticulum membrane] + acylglycerone phosphate (18:0) [endoplasmic reticulum membrane] + 0.12851 prot_P40471 [cytoplasm] -> NADP(+) [endoplasmic reticulum membrane] + 1-acyl-sn-glycerol 3-phosphate (18:0) [endoplasmic reticulum membrane]. acyl dhap reductase (18:0), ER membrane (No1), encoded by AYR1.
- 2 H+ [endoplasmic reticulum membrane] + oleoyl-CoA [endoplasmic reticulum membrane] + dihydroxyacetone phosphate [endoplasmic reticulum membrane] + 0.0030259 prot_P36148 [cytoplasm] -> coenzyme A [endoplasmic reticulum membrane] + acylglycerone phosphate (18:1) [endoplasmic reticulum membrane]. dihydroxyacetone phosphate acyltransferase (18:1), ER membrane (No1), encoded by GPT2.
- H+ [endoplasmic reticulum membrane] + NADPH [endoplasmic reticulum membrane] + acylglycerone phosphate (18:1) [endoplasmic reticulum membrane] + 0.12851 prot_P40471 [cytoplasm] -> NADP(+) [endoplasmic reticulum membrane] + 1-acyl-sn-glycerol 3-phosphate (18:1) [endoplasmic reticulum membrane]. acyl dhap reductase (18:1), ER membrane (No1), encoded by AYR1.
- glycerol 3-phosphate [lipid particle] + 2 H+ [endoplasmic reticulum membrane] + palmitoyl-CoA [lipid particle] + 0.0030259 prot_P36148 [cytoplasm] -> coenzyme A [lipid particle] + 1-acyl-sn-glycerol 3-phosphate (16:0) [lipid particle]. glycerol-3-phosphate acyltransferase (16:0), lipid particle (No1), encoded by GPT2.
- oleoyl-CoA + 1-acyl-sn-glycerol 3-phosphate (16:0) -> pmet_r_2340 in the lipid particle. 1-acyl-sn-glycerol-3-phosphate acyltransferase (1-16:0, 2-18:1), lipid particle (arm), encoded by SLC1 or TGL4 or TGL5.
- 0.0037037 prot_P33333 [cytoplasm] + pmet_r_2340 [lipid particle] -> coenzyme A [lipid particle] + phosphatidate (1-16:0, 2-18:1) [lipid particle]. 1-acyl-sn-glycerol-3-phosphate acyltransferase (1-16:0, 2-18:1), lipid particle (No1), encoded by SLC1.
- pmet_r_2340 [lipid particle] + 2.2584e-05 prot_P36165 [cytoplasm] -> coenzyme A [lipid particle] + phosphatidate (1-16:0, 2-18:1) [lipid particle]. 1-acyl-sn-glycerol-3-phosphate acyltransferase (1-16:0, 2-18:1), lipid particle (No2), encoded by TGL4.
- pmet_r_2340 [lipid particle] + 2.2584e-05 prot_Q12043 [cytoplasm] -> coenzyme A [lipid particle] + phosphatidate (1-16:0, 2-18:1) [lipid particle]. 1-acyl-sn-glycerol-3-phosphate acyltransferase (1-16:0, 2-18:1), lipid particle (No3), encoded by TGL5.
- glycerol 3-phosphate [lipid particle] + 2 H+ [endoplasmic reticulum membrane] + palmitoleoyl-CoA(4-) [lipid particle] + 0.0030259 prot_P36148 [cytoplasm] -> coenzyme A [lipid particle] + 1-acyl-sn-glycerol 3-phosphate (16:1) [lipid particle]. glycerol-3-phosphate acyltransferase (16:1), lipid particle (No1), encoded by GPT2.
- oleoyl-CoA + 1-acyl-sn-glycerol 3-phosphate (16:1) -> pmet_r_2341 in the lipid particle. 1-acyl-sn-glycerol-3-phosphate acyltransferase (1-16:1, 2-18:1), lipid particle (arm), encoded by SLC1 or TGL4 or TGL5.
- 0.0037037 prot_P33333 [cytoplasm] + pmet_r_2341 [lipid particle] -> coenzyme A [lipid particle] + phosphatidate (1-16:1, 2-18:1) [lipid particle]. 1-acyl-sn-glycerol-3-phosphate acyltransferase (1-16:1, 2-18:1), lipid particle (No1), encoded by SLC1.
- 2.2584e-05 prot_P36165 [cytoplasm] + pmet_r_2341 [lipid particle] -> coenzyme A [lipid particle] + phosphatidate (1-16:1, 2-18:1) [lipid particle]. 1-acyl-sn-glycerol-3-phosphate acyltransferase (1-16:1, 2-18:1), lipid particle (No2), encoded by TGL4.
- 2.2584e-05 prot_Q12043 [cytoplasm] + pmet_r_2341 [lipid particle] -> coenzyme A [lipid particle] + phosphatidate (1-16:1, 2-18:1) [lipid particle]. 1-acyl-sn-glycerol-3-phosphate acyltransferase (1-16:1, 2-18:1), lipid particle (No3), encoded by TGL5.
- glycerol 3-phosphate [lipid particle] + 2 H+ [endoplasmic reticulum membrane] + stearoyl-CoA [lipid particle] + 0.0030259 prot_P36148 [cytoplasm] -> coenzyme A [lipid particle] + 1-acyl-sn-glycerol 3-phosphate (18:0) [lipid particle]. glycerol-3-phosphate acyltransferase (18:0), lipid particle (No1), encoded by GPT2.
- oleoyl-CoA + 1-acyl-sn-glycerol 3-phosphate (18:0) -> pmet_r_2342 in the lipid particle. 1-acyl-sn-glycerol-3-phosphate acyltransferase (1-18:0, 2-18:1), lipid particle (arm), encoded by SLC1 or TGL4 or TGL5.
- 0.0037037 prot_P33333 [cytoplasm] + pmet_r_2342 [lipid particle] -> coenzyme A [lipid particle] + phosphatidate (1-18:0, 2-18:1) [lipid particle]. 1-acyl-sn-glycerol-3-phosphate acyltransferase (1-18:0, 2-18:1), lipid particle (No1), encoded by SLC1.
- 2.2584e-05 prot_P36165 [cytoplasm] + pmet_r_2342 [lipid particle] -> coenzyme A [lipid particle] + phosphatidate (1-18:0, 2-18:1) [lipid particle]. 1-acyl-sn-glycerol-3-phosphate acyltransferase (1-18:0, 2-18:1), lipid particle (No2), encoded by TGL4.
- 2.2584e-05 prot_Q12043 [cytoplasm] + pmet_r_2342 [lipid particle] -> coenzyme A [lipid particle] + phosphatidate (1-18:0, 2-18:1) [lipid particle]. 1-acyl-sn-glycerol-3-phosphate acyltransferase (1-18:0, 2-18:1), lipid particle (No3), encoded by TGL5.
- glycerol 3-phosphate [lipid particle] + 2 H+ [endoplasmic reticulum membrane] + oleoyl-CoA [lipid particle] + 0.0030259 prot_P36148 [cytoplasm] -> coenzyme A [lipid particle] + 1-acyl-sn-glycerol 3-phosphate (18:1) [lipid particle]. glycerol-3-phosphate acyltransferase (18:1), lipid particle (No1), encoded by GPT2.
- oleoyl-CoA + 1-acyl-sn-glycerol 3-phosphate (18:1) -> pmet_r_2343 in the lipid particle. 1-acyl-sn-glycerol-3-phosphate acyltransferase (1-18:1, 2-18:1), lipid particle (arm), encoded by SLC1 or TGL4 or TGL5.
- 0.0037037 prot_P33333 [cytoplasm] + pmet_r_2343 [lipid particle] -> coenzyme A [lipid particle] + phosphatidate (1-18:1, 2-18:1) [lipid particle]. 1-acyl-sn-glycerol-3-phosphate acyltransferase (1-18:1, 2-18:1), lipid particle (No1), encoded by SLC1.
- 2.2584e-05 prot_P36165 [cytoplasm] + pmet_r_2343 [lipid particle] -> coenzyme A [lipid particle] + phosphatidate (1-18:1, 2-18:1) [lipid particle]. 1-acyl-sn-glycerol-3-phosphate acyltransferase (1-18:1, 2-18:1), lipid particle (No2), encoded by TGL4.
- 2.2584e-05 prot_Q12043 [cytoplasm] + pmet_r_2343 [lipid particle] -> coenzyme A [lipid particle] + phosphatidate (1-18:1, 2-18:1) [lipid particle]. 1-acyl-sn-glycerol-3-phosphate acyltransferase (1-18:1, 2-18:1), lipid particle (No3), encoded by TGL5.
- dihydroxyacetone phosphate [lipid particle] + 2 H+ [lipid particle] + palmitoyl-CoA [lipid particle] + 0.0030259 prot_P36148 [cytoplasm] -> coenzyme A [lipid particle] + acylglycerone phosphate (16:0) [lipid particle]. dihydroxyacetone phosphate acyltransferase (16:0), lipid particle (No1), encoded by GPT2.
- H+ [lipid particle] + acylglycerone phosphate (16:0) [lipid particle] + NADPH [lipid particle] + 0.12851 prot_P40471 [cytoplasm] -> 1-acyl-sn-glycerol 3-phosphate (16:0) [lipid particle] + NADP(+) [lipid particle]. acyl dhap reductase (16:0), lipid particle (No1), encoded by AYR1.
- dihydroxyacetone phosphate [lipid particle] + 2 H+ [lipid particle] + palmitoleoyl-CoA(4-) [lipid particle] + 0.0030259 prot_P36148 [cytoplasm] -> coenzyme A [lipid particle] + acylglycerone phosphate (16:1) [lipid particle]. dihydroxyacetone phosphate acyltransferase (16:1), lipid particle (No1), encoded by GPT2.
- H+ [lipid particle] + acylglycerone phosphate (16:1) [lipid particle] + NADPH [lipid particle] + 0.12851 prot_P40471 [cytoplasm] -> 1-acyl-sn-glycerol 3-phosphate (16:1) [lipid particle] + NADP(+) [lipid particle]. acyl dhap reductase (16:1), lipid particle (No1), encoded by AYR1.
- dihydroxyacetone phosphate [lipid particle] + 2 H+ [lipid particle] + stearoyl-CoA [lipid particle] + 0.0030259 prot_P36148 [cytoplasm] -> coenzyme A [lipid particle] + acylglycerone phosphate (18:0) [lipid particle]. dihydroxyacetone phosphate acyltransferase (18:0), lipid particle (No1), encoded by GPT2.
- H+ [lipid particle] + acylglycerone phosphate (18:0) [lipid particle] + NADPH [lipid particle] + 0.12851 prot_P40471 [cytoplasm] -> 1-acyl-sn-glycerol 3-phosphate (18:0) [lipid particle] + NADP(+) [lipid particle]. acyl dhap reductase (18:0), lipid particle (No1), encoded by AYR1.
- dihydroxyacetone phosphate [lipid particle] + 2 H+ [lipid particle] + oleoyl-CoA [lipid particle] + 0.0030259 prot_P36148 [cytoplasm] -> coenzyme A [lipid particle] + acylglycerone phosphate (18:1) [lipid particle]. dihydroxyacetone phosphate acyltransferase (18:1), lipid particle (No1), encoded by GPT2.
- H+ [lipid particle] + acylglycerone phosphate (18:1) [lipid particle] + NADPH [lipid particle] + 0.12851 prot_P40471 [cytoplasm] -> 1-acyl-sn-glycerol 3-phosphate (18:1) [lipid particle] + NADP(+) [lipid particle]. acyl dhap reductase (18:1), lipid particle (No1), encoded by AYR1.
- phosphatidyl-L-serine (1-16:0, 2-16:1) [mitochondrial membrane] + 0.0052083 prot_P39006 [cytoplasm] -> carbon dioxide [mitochondrial membrane] + phosphatidylethanolamine (1-16:0, 2-16:1) [mitochondrial membrane]. PS decarboxylase (1-16:0, 2-16:1), mitochondrial membrane (No1), encoded by PSD1.
- phosphatidyl-L-serine (1-16:1, 2-16:1) [mitochondrial membrane] + 0.0052083 prot_P39006 [cytoplasm] -> carbon dioxide [mitochondrial membrane] + phosphatidylethanolamine (1-16:1, 2-16:1) [mitochondrial membrane]. PS decarboxylase (1-16:1, 2-16:1), mitochondrial membrane (No1), encoded by PSD1.
- phosphatidyl-L-serine (1-18:0, 2-16:1) [mitochondrial membrane] + 0.0052083 prot_P39006 [cytoplasm] -> carbon dioxide [mitochondrial membrane] + phosphatidylethanolamine (1-18:0, 2-16:1) [mitochondrial membrane]. PS decarboxylase (1-18:0, 2-16:1), mitochondrial membrane (No1), encoded by PSD1.
- phosphatidyl-L-serine (1-18:1, 2-16:1) [mitochondrial membrane] + 0.0052083 prot_P39006 [cytoplasm] -> carbon dioxide [mitochondrial membrane] + phosphatidylethanolamine (1-18:1, 2-16:1) [mitochondrial membrane]. PS decarboxylase (1-18:1, 2-16:1), mitochondrial membrane (No1), encoded by PSD1.
- phosphatidyl-L-serine (1-16:0, 2-18:1) [mitochondrial membrane] + 0.0052083 prot_P39006 [cytoplasm] -> carbon dioxide [mitochondrial membrane] + phosphatidylethanolamine (1-16:0, 2-18:1) [mitochondrial membrane]. PS decarboxylase (1-16:0, 2-18:1), mitochondrial membrane (No1), encoded by PSD1.
- phosphatidyl-L-serine (1-16:1, 2-18:1) [mitochondrial membrane] + 0.0052083 prot_P39006 [cytoplasm] -> carbon dioxide [mitochondrial membrane] + phosphatidylethanolamine (1-16:1, 2-18:1) [mitochondrial membrane]. PS decarboxylase (1-16:1, 2-18:1), mitochondrial membrane (No1), encoded by PSD1.
- phosphatidyl-L-serine (1-18:0, 2-18:1) [mitochondrial membrane] + 0.0052083 prot_P39006 [cytoplasm] -> carbon dioxide [mitochondrial membrane] + phosphatidylethanolamine (1-18:0, 2-18:1) [mitochondrial membrane]. PS decarboxylase (1-18:0, 2-18:1), mitochondrial membrane (No1), encoded by PSD1.
- phosphatidyl-L-serine (1-18:1, 2-18:1) [mitochondrial membrane] + 0.0052083 prot_P39006 [cytoplasm] -> carbon dioxide [mitochondrial membrane] + phosphatidylethanolamine (1-18:1, 2-18:1) [mitochondrial membrane]. PS decarboxylase (1-18:1, 2-18:1), mitochondrial membrane (No1), encoded by PSD1.
- phosphatidyl-L-serine (1-16:0, 2-16:1) [Golgi membrane] + 0.0052083 prot_P53037 [cytoplasm] -> carbon dioxide [Golgi membrane] + phosphatidylethanolamine (1-16:0, 2-16:1) [Golgi membrane]. PS decarboxylase (1-16:0, 2-16:1), Golgi membrane (No1), encoded by PSD2.
- phosphatidyl-L-serine (1-16:1, 2-16:1) [Golgi membrane] + 0.0052083 prot_P53037 [cytoplasm] -> carbon dioxide [Golgi membrane] + phosphatidylethanolamine (1-16:1, 2-16:1) [Golgi membrane]. PS decarboxylase (1-16:1, 2-16:1), Golgi membrane (No1), encoded by PSD2.
- phosphatidyl-L-serine (1-18:0, 2-16:1) [Golgi membrane] + 0.0052083 prot_P53037 [cytoplasm] -> carbon dioxide [Golgi membrane] + phosphatidylethanolamine (1-18:0, 2-16:1) [Golgi membrane]. PS decarboxylase (1-18:0, 2-16:1), Golgi membrane (No1), encoded by PSD2.
- phosphatidyl-L-serine (1-18:1, 2-16:1) [Golgi membrane] + 0.0052083 prot_P53037 [cytoplasm] -> carbon dioxide [Golgi membrane] + phosphatidylethanolamine (1-18:1, 2-16:1) [Golgi membrane]. PS decarboxylase (1-18:1, 2-16:1), Golgi membrane (No1), encoded by PSD2.
- phosphatidyl-L-serine (1-16:0, 2-18:1) [Golgi membrane] + 0.0052083 prot_P53037 [cytoplasm] -> carbon dioxide [Golgi membrane] + phosphatidylethanolamine (1-16:0, 2-18:1) [Golgi membrane]. PS decarboxylase (1-16:0, 2-18:1), Golgi membrane (No1), encoded by PSD2.